Chlorophyll biosynthesis in Litoreibacter roseus

Class: Porphyrin-containing compound metabolism. Proteins placed by automatic annotation (unreviewed entries).

Member: magnesium-protoporphyrin IX monomethyl ester (oxidative) cyclase (EC 1.14.13.81). Genes: acsF (KIN_17160, A0A6N6JHE7)
  Mg-protoporphyrin IX 13-monomethyl ester + 3 NADPH + 3 O2 + 2 H(+) = 3,8-divinyl protochlorophyllide a + 3 NADP(+) + 5 H2O [RHEA:33235]
